Organism: Mitsuokella multacida DSM 20544
Category: Metabolic
Propagated by homology from PW000751

Description:
2,3-Dihydroxybenzoate, also known as 2-pyrochatechuic acid or hypogallic acid, is a phenol compound found in bacteria that can be a component of siderophores. These are compounds that strongly bind iron molecules and allow them to be taken up and used by the bacteria in cases of iron scarcity. An example of a siderophore in E. coli is enterobactin, which can be produced from 2,3-dihydroxybenzoate as part of the enterobactin biosynthesis pathway. In this pathway, chorismate, which is the product of the chorismate biosynthesis pathway, is converted to isochorismate in a reaction catalyzed by isochorismate synthase. Following this, a water molecule is added to isochorismate by isochorismatase, which then removes a pyruvic acid molecule as a byproduct, and forms (2S, 3S)-2,3-dihydroxy-2,3-dihydrobenzoate. Finally, 2,3-dihydro-2,3-dihydroxybenzoate dehydrogenase catalyzes the dehydrogenation of (2S, 3S)-2,3-dihydroxy-2,3-dihydrobenzoate into 2-pyrocatechuric acid (2,3-dihydroxybenzoate), using NAD as a cofactor. 2-Pyrocatechuric acid can then be used as a part of the enterobactin biosynthesis pathway, or it can be converted to 2-carboxymuconate by blue copper oxidase cueO.

Compounds and other labels in the diagram:
(2S,3S)-2,3-dihydroxy-2,3-dihydrobenzoate; 2-Carboxymuconate; 2-Pyrocatechuic acid; Chorismate; Hydrogen Ion; isochorismate; NAD; NADH; Oxygen; Pyruvic acid; Water

Pathway: 2,3-Dihydroxybenzoate Biosynthesis (PW370837)